Organism: Mus musculus (translated from human by orthology)

Regulation collected from pathway and interaction resources:
1. Ar (Androgen receptor) regulates transcription of [this gene product] [HTRIdb; PMID 20610535]
2. Binding partners, no direction known: Ldlrad1 [HuRI, IntAct; PMID 25416956, 31515488, 32296183]

Target: Adgrg7
Identifier: Q8BM96
Protein name: Adhesion G protein-coupled receptor G7